# Solute transport > channels > VIC superfamily > voltage-gated potassium cation channel (AKT/SKOR/GORK)

Organism: Zea mays
Source: MapMan bin assignment (PLAZA 5.0)

Genes assigned to this bin (14):
LOC103637774, LOC100279230, LOC542053, LOC542145, LOC542452, LOC100281406, LOC103626996, LOC606477, LOC542002, LOC103636639, LOC103636233, LOC103651425, LOC100384207, LOC103633710

Identifier: 24.3.2.2
Parent bin: Solute transport > channels > VIC superfamily
